Carotenoid biosynthesis - Candidatus Portiera aleyrodidarum BT-B-HRs
KEGG pathway ple00906
Organism: Candidatus Portiera aleyrodidarum BT-B-HRs (Prokaryotes > Bacteria > other Gammaproteobacteria > Portiera)
Projected from a reference pathway through KEGG orthologs, so not all of it need apply to this organism.
Class: Metabolism > Metabolism of terpenoids and polyketides

## Lycopene biosynthesis, geranylgeranyl-PP => lycopene (module M00097, complete in this genome)
Step 1: Geranylgeranyl diphosphate => Prephytoene diphosphate. 2 Geranylgeranyl diphosphate <=> Diphosphate + Prephytoene diphosphate (R02065, EC 2.5.1.32). Catalysed by 15-cis-phytoene synthase: crtB (B186_262).
Step 2: Prephytoene diphosphate => 15-cis-Phytoene. Prephytoene diphosphate <=> Diphosphate + 15-cis-Phytoene (R04218, EC 2.5.1.32). Catalysed by 15-cis-phytoene synthase: crtB.
Step 3: 15-cis-Phytoene => 15,9'-dicis-Phytofluene. Reaction R09653. No gene is listed for this step.
Step 4: 15,9'-dicis-Phytofluene => 9,15,9'-tricis-zeta-Carotene. Reaction R09654. No gene is listed for this step.
Step 5: 9,15,9'-tricis-zeta-Carotene => 9,9'-dicis-zeta-Carotene. Reaction R09655. No gene is listed for this step.
Step 6: 9,9'-dicis-zeta-Carotene => 7,9,9'-tricis-Neurosporene. Reaction R09656. No gene is listed for this step.
Step 7: 7,9,9'-tricis-Neurosporene => 7,9,7',9'-tetracis-Lycopene. Reaction R09658. No gene is listed for this step.
Step 8: 7,9,7',9'-tetracis-Lycopene => Lycopene. Reaction R07512. No gene is listed for this step.
Step 9: From the product of step 2: 15-cis-Phytoene => all-trans-Phytofluene. 15-cis-Phytoene + Acceptor <=> all-trans-Phytofluene + Reduced acceptor (R09692, EC 1.3.99.28, 1.3.99.29, 1.3.99.31). Catalysed by phytoene desaturase: crtI (B186_263).
Step 10: all-trans-Phytofluene => all-trans-zeta-Carotene. all-trans-Phytofluene + Acceptor <=> all-trans-zeta-Carotene + Reduced acceptor (R04787, EC 1.3.99.28, 1.3.99.29, 1.3.99.31). Catalysed by phytoene desaturase: crtI.
Step 11: all-trans-zeta-Carotene => all-trans-Neurosporene. all-trans-zeta-Carotene + Reduced acceptor + Oxygen <=> all-trans-Neurosporene + 2 H2O + Acceptor (R04798, EC 1.3.99.26, 1.3.99.28, 1.3.99.31). Catalysed by phytoene desaturase: crtI.
Step 12: all-trans-Neurosporene => Lycopene. all-trans-Neurosporene + Reduced acceptor + Oxygen <=> Lycopene + Acceptor + 2 H2O (R04800, EC 1.3.99.26, 1.3.99.31). Catalysed by phytoene desaturase: crtI.

## Zeaxanthin biosynthesis, lycopene => beta-carotene => zeaxanthin (module M01045, partly present)
Step 1: Lycopene <=> gamma-Carotene (R05341, EC 5.5.1.19). Catalysed by lycopene beta-cyclase: crtY (B186_261).
Step 2: gamma-Carotene <=> beta-Carotene (R03824, EC 5.5.1.19). Catalysed by lycopene beta-cyclase: crtY.
Step 3: beta-Carotene => beta-Cryptoxanthin. Reaction R07558. No gene is listed for this step.
Step 4: beta-Cryptoxanthin => Zeaxanthin. Reaction R07559. No gene is listed for this step.

## Further reactions
* delta-Carotene <=> alpha-Carotene (R06962, EC 5.5.1.19). Catalysed by lycopene beta-cyclase: crtY.
* Prephytoene diphosphate => 15-cis-Phytoene. Prephytoene diphosphate <=> all-trans-Phytoene + Diphosphate (R07270, EC 2.5.1.32). Catalysed by 15-cis-phytoene synthase: crtB.
* all-trans-Neurosporene <=> beta-Zeacarotene (R04801, EC 5.5.1.19). Catalysed by lycopene beta-cyclase: crtY.
* beta-Zeacarotene <=> 7,8-Dihydro-beta-carotene (R07856, EC 5.5.1.19). Catalysed by lycopene beta-cyclase: crtY.

## Modules complete in this genome
* Lycopene biosynthesis, geranylgeranyl-PP => lycopene (M00097)
